Folate biosynthesis in Pseudacidovorax intermedius NS331
Subsystem of EMBL GEMs Pseudacidovorax intermedius NS331, a genome-scale metabolic model of Pseudacidovorax intermedius NS331. It holds 3 reactions and 1 gene.
The model file names no subsystems; reactions are grouped by the subsystem or pathway that their identifiers have in BiGG, VMH, KEGG or MetaCyc, so a group may be only a fragment of its pathway.

reaction | equation | compartment | EC | gene rule | PMID
Dihydroneopterin aldolase | Dihydroneopterin → Glycolaldehyde + 2 Amino 4 hydroxy 6 hydroxymethyl 7 8 dihydropteridine | cytosol | - | - | -
Dihydropteroate synthase | 4-Aminobenzoate + 2 Amino 4 hydroxy 6 hydroxymethyl 7 8 dihydropteridine → Dihydropteroate + H2O | cytosol | - | WP_058641496.1 | -
PABB | Chorismate + Ammonium → 4-amino-4-deoxychorismate + H2O | cytosol | 2.6.1.85 | - | -